Organism: Erysiphe pulchra. Proteins placed by automatic annotation (unreviewed entries).

Member: pyridoxal 5'-phosphate synthase (glutamine hydrolyzing) (EC 4.3.3.6). Genes: EPUL_000938 (A0A2S4PV58)
  aldehydo-D-ribose 5-phosphate + D-glyceraldehyde 3-phosphate + L-glutamine = pyridoxal 5'-phosphate + L-glutamate + phosphate + 3 H2O + H(+) [RHEA:31507]

Pathway: pyridoxal 5'-phosphate biosynthesis (cofactor biosynthesis) in Erysiphe pulchra.
